Organism: Halosimplex rubrum. Proteins placed by automatic annotation (unreviewed entries).

Sub-pathway: NAD(+) from deamido-NAD(+) (ammonia route)
Step 1 of 1: NAD(+) synthase (EC 6.3.1.5). Genes: nadE (HZS55_08325, A0A7D5P3P1), nadE (HZS55_05040, A0A7D5SYY7), nadE (HZS55_22345, A0A7D5T2I1)
  deamido-NAD(+) + NH4(+) + ATP = AMP + diphosphate + NAD(+) + H(+) [RHEA:21188]

Sub-pathway: NAD(+) from nicotinamide D-ribonucleotide
Step 1 of 1: nicotinamide-nucleotide adenylyltransferase (EC 2.7.7.1). Genes: HZS55_08520 (A0A7D5TLA2)
  beta-nicotinamide D-ribonucleotide + ATP + H(+) = diphosphate + NAD(+) [RHEA:21360]

Sub-pathway: quinolinate from iminoaspartate
Step 1 of 1: quinolinate synthase (EC 2.5.1.72). Genes: nadA (HZS55_01165, A0A7D5P7Y5)
  iminosuccinate + dihydroxyacetone phosphate = quinolinate + phosphate + 2 H2O + H(+) [RHEA:25888]

Sub-pathway: nicotinate D-ribonucleotide from quinolinate
Step 1 of 1: nicotinate-nucleotide diphosphorylase (carboxylating) (EC 2.4.2.19). Genes: nadC (HZS55_01155, A0A7D5NY76)
  nicotinate beta-D-ribonucleotide + CO2 + diphosphate = quinolinate + 5-phospho-alpha-D-ribose 1-diphosphate + 2 H(+) [RHEA:12733]

Not placed at a step:
Other members. Genes: HZS55_01160 (A0A7D5P2Y7)

Pathway: NAD(+) biosynthesis (cofactor biosynthesis) in Halosimplex rubrum.
